CDP-diacylglycerol biosynthesis in Mytilus galloprovincialis

Class: Phospholipid metabolism. Proteins placed by automatic annotation (unreviewed entries).

Sub-pathway: CDP-diacylglycerol from sn-glycerol 3-phosphate
Step 3 of 3: phosphatidate cytidylyltransferase (EC 2.7.7.41). Genes: AM593_08035 (A0A409V675), MGAL_10B075246 (A0A8B6CZ62), MGAL_10B061979 (A0A8B6FP37)
  a 1,2-diacyl-sn-glycero-3-phosphate + CTP + H(+) = a CDP-1,2-diacyl-sn-glycerol + diphosphate [RHEA:16229]
